Organism: Lusitaniella coriacea LEGE 07157. Proteins placed by automatic annotation (unreviewed entries).

Sub-pathway: UDP-alpha-D-glucuronate from UDP-alpha-D-glucose
Step 1 of 1: UDP-glucose 6-dehydrogenase (EC 1.1.1.22). Genes: IQ249_15425 (A0A8J7DXR3)
  UDP-alpha-D-glucose + 2 NAD(+) + H2O = UDP-alpha-D-glucuronate + 2 NADH + 3 H(+) [RHEA:23596]

Pathway: UDP-alpha-D-glucuronate biosynthesis (nucleotide-sugar biosynthesis) in Lusitaniella coriacea LEGE 07157.
